Organism: Solanum tuberosum
Source: MapMan bin assignment (PLAZA 5.0)

Genes assigned to this bin (1):
- LOC102582471 (thioredoxin-like protein CDSP32, chloroplastic)

MapMan bin: Redox homeostasis > thiol-based redox regulation > thioredoxin activities > plastidial thioredoxin (CDSP32)
Identifier: 10.4.3.10
Parent bin: Redox homeostasis > thiol-based redox regulation > thioredoxin activities
